Organism: Litchfieldia salsa. Proteins placed by automatic annotation (unreviewed entries).

Member: fructose-bisphosphatase (EC 3.1.3.11). Genes: fbp (SAMN05216565_10589, A0A1H0UQQ0)
  beta-D-fructose 1,6-bisphosphate + H2O = beta-D-fructose 6-phosphate + phosphate [RHEA:11064]
Member: glucose-6-phosphate isomerase (EC 5.3.1.9). Genes: pgi (SAMN05216565_11934, A0A1H0WYK6)
  alpha-D-glucose 6-phosphate = beta-D-fructose 6-phosphate [RHEA:11816]
Member: triose-phosphate isomerase (EC 5.3.1.1). Genes: tpiA (SAMN05216565_11063, A0A1H0WC62)
  D-glyceraldehyde 3-phosphate = dihydroxyacetone phosphate [RHEA:18585]
Member: phosphoenolpyruvate carboxykinase (ATP) (EC 4.1.1.49). Genes: pckA (SAMN05216565_101720, A0A1H0QEP2)
  oxaloacetate + ATP = phosphoenolpyruvate + ADP + CO2 [RHEA:18617]
Member: L-serine ammonia-lyase (EC 4.3.1.17). Genes: SAMN05216565_102119 (A0A1H0RAM7)
  L-serine = pyruvate + NH4(+) [RHEA:19169]

Pathway: gluconeogenesis (carbohydrate biosynthesis) in Litchfieldia salsa.
